tRNA modification in Aquisphaera giovannonii OJF2

Genome GCF_008087625.1 (Planctomycetota); 38 of 67 orthologous groups present.

- DusA, tRNA-dihydrouridine synthase (COG0042; EC 1.3.1.91): OJF2_RS27655 (WP_246196186.1, 366 aa)
- MiaA, tRNA A37 N6-isopentenylltransferase MiaA (COG0324; EC 2.5.1.75): OJF2_RS20085 (WP_148595356.1, 319 aa)
- MiaB, tRNA A37 methylthiotransferase MiaB (COG0621; EC 2.8.4.3): OJF2_RS06320 (WP_148592281.1, 484 aa), OJF2_RS11480 (WP_148593839.1, 486 aa)
- MiaE, tRNA isopentenyl-2-thiomethyl-A37 hydroxylase MiaE (COG4445): OJF2_RS30770 (WP_148597228.1, 206 aa)
- TsaB, tRNA A37 threonylcarbamoyladenosine modification protein TsaB (COG1214): OJF2_RS13120 (WP_168221762.1, 240 aa)
- TsaC, tRNA A37 threonylcarbamoyladenosine synthetase subunit TsaC/SUA5/YrdC (COG0009; EC 2.7.7.87): OJF2_RS14330 (WP_148594338.1, 377 aa), OJF2_RS27790 (WP_148596708.1, 351 aa)
- TsaD, tRNA A37 threonylcarbamoyltransferase TsaD (COG0533; EC 2.3.1.234): OJF2_RS22480 (WP_246196105.1, 363 aa)
- TsaE, tRNA A37 threonylcarbamoyladenosine biosynthesis protein TsaE (COG0802): OJF2_RS27275 (WP_148596622.1, 159 aa)
- Bud32, tRNA A37 threonylcarbamoyltransferase component Bud32 (COG3642): OJF2_RS00215 (WP_148590167.1, 880 aa), OJF2_RS31760 (WP_148597405.1, 594 aa)
- TrmB, tRNA G46 N7-methylase TrmB (COG0220; EC 2.1.1.33): OJF2_RS10855 (WP_148593745.1, 218 aa), OJF2_RS24340 (WP_148596105.1, 255 aa), OJF2_RS28530 (WP_168222104.1, 507 aa)
- TrmD, tRNA G37 N-methylase TrmD (COG0336; EC 2.1.1.228): OJF2_RS25715 (WP_148596343.1, 228 aa)
- MnmA, tRNA U34 2-thiouridine synthase MnmA/TrmU, contains the PP-loop ATPase domain (COG0482; EC 2.8.1.13): OJF2_RS24325 (WP_148596102.1, 357 aa)
- MnmE, tRNA U34 5-carboxymethylaminomethyl modifying GTPase MnmE/TrmE (COG0486): OJF2_RS13105 (WP_148594124.1, 454 aa), OJF2_RS23565 (WP_148595970.1, 529 aa), OJF2_RS31640 (WP_148597383.1, 380 aa)
- MnmG, tRNA U34 5-carboxymethylaminomethyl modifying enzyme MnmG/GidA (COG0445): OJF2_RS30995 (WP_148597270.1, 613 aa)
- PcnB, tRNA nucleotidyltransferase/poly(A) polymerase (COG0617; EC 2.7.7.72): OJF2_RS08620 (WP_148593045.1, 471 aa)
- QueA, S-adenosylmethionine:tRNA-ribosyltransferase-isomerase (queuine synthetase) (COG0809; EC 2.4.99.17): OJF2_RS21455 (WP_148595593.1, 348 aa)
- QueC, 7-cyano-7-deazaguanine synthase (queuosine biosynthesis) (COG0603; EC 6.3.4.20): OJF2_RS08625 (WP_148593047.1, 234 aa), OJF2_RS28230 (WP_148596789.1, 286 aa)
- QueD, 6-pyruvoyl-tetrahydropterin synthase (COG0720; EC 4.1.2.50): OJF2_RS08630 (WP_148593049.1, 134 aa), OJF2_RS28950 (WP_148596913.1, 164 aa)
- QueE, 7-carboxy-7-deazaguanine synthase NrdG/QueE (COG0602; EC:4.3.99.3): OJF2_RS07420 (WP_148592646.1, 241 aa)
- QueFC, NADPH-dependent 7-cyano-7-deazaguanine reductase QueF, C-terminal domain (COG0780; EC 1.7.1.13): OJF2_RS33465 (WP_148597709.1, 116 aa)
- QueG, Epoxyqueuosine reductase QueG (queuosine biosynthesis) (COG1600; EC 1.17.99.6): OJF2_RS28085 (WP_148596763.1, 442 aa), OJF2_RS32345 (WP_148597508.1, 397 aa)
- Gcd14, tRNA A58 N-methylase Trm61 (COG2519; EC 2.1.1.220): OJF2_RS00640 (WP_148590313.1, 306 aa)
- SpoU, tRNA G18 (ribose-2'-O)-methylase SpoU (COG0566; EC 2.1.1.34): OJF2_RS11780 (WP_148593893.1, 276 aa), OJF2_RS29895 (WP_148597077.1, 484 aa)
- TadA, tRNA(Arg) A34 adenosine deaminase TadA (COG0590; EC 3.5.4.33): OJF2_RS03360 (WP_210420390.1, 106 aa), OJF2_RS03810 (WP_148591406.1, 198 aa), OJF2_RS19125 (WP_168221914.1, 165 aa), OJF2_RS24270 (WP_246196134.1, 158 aa)
- RluF, tRNA(Tyr)-35 pseudouridylate synthase RluF (COG1187): OJF2_RS16255 (WP_168221841.1, 564 aa), OJF2_RS17020 (WP_148594805.1, 210 aa)
- Tgt, Queuine/archaeosine tRNA-ribosyltransferase (COG0343; EC 2.4.2.29): OJF2_RS23390 (WP_210420153.1, 373 aa)
- Thg1, tRNA(His) 5'-end guanylyltransferase (COG4021; EC 2.7.7.79): OJF2_RS23880 (WP_210420162.1, 259 aa)
- TilS, tRNA(Ile)-lysidine synthase TilS/MesJ or tRNA-C32 2-thiocytidine synthase TtcA (COG0037; EC 6.3.4.19;EC 2.8.1.-): OJF2_RS35265 (WP_148598029.1, 463 aa)
- Trm4, tRNA-C34 or C48 C5-methylase Trm4/Trm9 (COG0144; EC:2.1.1.229;EC 2.1.1.-): OJF2_RS27480 (WP_210420200.1, 497 aa)
- CmoB, tRNA-U34 carboxymethyltransferase CmoB (COG0500; EC 2.5.1.-): OJF2_RS01880 (WP_148590729.1, 260 aa), OJF2_RS14045 (WP_148594287.1, 258 aa), OJF2_RS38910 (WP_168221525.1, 307 aa)
- CmoM, tRNA-U34 5-carboxymethoxyuridine methylase CmoM (COG2227; EC:2.1.1.-): OJF2_RS00945 (WP_168221517.1, 250 aa), OJF2_RS07430 (WP_168221664.1, 266 aa), OJF2_RS07660 (WP_148592723.1, 260 aa), OJF2_RS14810 (WP_148594424.1, 468 aa), OJF2_RS19940 (WP_210420094.1, 220 aa), OJF2_RS26365 (WP_210420189.1, 243 aa), OJF2_RS26960 (WP_168222071.1, 368 aa), OJF2_RS29310 (WP_168222120.1, 250 aa), OJF2_RS32100 (WP_148597467.1, 208 aa), OJF2_RS32225 (WP_148597488.1, 236 aa), OJF2_RS33680 (WP_148597748.1, 261 aa), OJF2_RS35275 (WP_148598031.1, 315 aa)
- TapT, tRNA-U47 aminocarboxypropyltransferase TapT (COG1187; EC:2.5.1.25): OJF2_RS16255 (WP_168221841.1, 564 aa), OJF2_RS17020 (WP_148594805.1, 210 aa)
- TrmL, tRNA(Leu) C34 or U34 (ribose-2'-O)-methylase TrmL, contains SPOUT domain (COG0219; EC 2.1.1.207): OJF2_RS13125 (WP_246196528.1, 154 aa)
- TrmR, tRNA 5-hydroxyU34 O-methylase TrmR/YrrM (COG4122; EC 2.1.1.-): OJF2_RS00190 (WP_210420342.1, 166 aa), OJF2_RS05835 (WP_148592112.1, 229 aa), OJF2_RS15965 (WP_168221838.1, 292 aa), OJF2_RS21785 (WP_148595652.1, 250 aa), OJF2_RS30955 (WP_148597264.1, 1048 aa)
- TruA, tRNA-U38,U39,U40 pseudouridine synthase TruA (COG0101; EC 5.4.99.12): OJF2_RS28455 (WP_148596826.1, 249 aa)
- TruB, tRNA-U55 pseudouridine synthase TruB (COG0130; EC 5.4.99.25): OJF2_RS20120 (WP_246196081.1, 292 aa)
- TruD, tRNA(Glu) U13 pseudouridine synthase TruD (COG0585; EC 5.4.99.27): OJF2_RS30430 (WP_148597167.1, 398 aa)
- Tyw1, Wyosine [tRNA(Phe)-imidazoG37] synthetase (COG0731; EC 4.1.3.44): OJF2_RS31695 (WP_148597394.1, 294 aa)
Not found in this genome: TcdA (COG1179), Pcc1 (COG2892), Trm11 (COG1041), MnmC (COG4121), CCA1 (COG1746), Cgi121 (COG1617), Pus10 (COG1258), SEN2 (COG1676), SelU (COG2603), Tan1 (COG1818), TiaS (COG1571), TmcA (COG1444), TmcAL (COG1323), Trl1 (COG5324), Trm5 (COG2520), Trm7 (COG0293), TrmA (COG2265), TrmFO (COG1206), TrmJ (COG0565), Dcm (COG0270), TrmK (COG2384), TrmN6 (COG4123), TrmO (COG1720), TrmY (COG1901), Trm1 (COG1867), Trm10 (COG2419), Trm14 (COG0116), Tyw3 (COG1590),  (COG2117)
